Organism: Physcomitrium patens
Source: MapMan bin assignment (PLAZA 5.0)

Genes assigned to this bin (2):
- LOC112278794 (putative ribosome biogenesis protein RLP24)
- LOC112293883 (putative ribosome biogenesis protein RLP24)

MapMan bin: Protein biosynthesis > ribosome biogenesis > large ribosomal subunit (LSU) > LSU proteome > component RPL24
Identifier: 17.1.2.1.25
Parent bin: Protein biosynthesis > ribosome biogenesis > large ribosomal subunit (LSU) > LSU proteome
